A KEGG organism pathway
Organism: Komagataeibacter oboediens (Prokaryotes > Bacteria > Alphaproteobacteria > Komagataeibacter)
Derived from the reference map by orthology, which does not show that the pathway is active here.

[Reactions]
- 1-Acyl-sn-glycerol 3-phosphate => Phosphatidate. Phosphatidate + CoA <=> 1-Acyl-sn-glycerol 3-phosphate + Acyl-CoA (R02241, EC 2.3.1.51). Catalysed by 1-acyl-sn-glycerol-3-phosphate acyltransferase: LV478_17465.
- Glycerol => sn-Glycerol 3-phosphate. ATP + Glycerol <=> ADP + sn-Glycerol 3-phosphate (R00847, EC 2.7.1.30). Catalysed by glycerol kinase: glpK (LV478_12150).
- Acyl phosphate + sn-Glycerol 3-phosphate => 1-Acyl-sn-glycerol 3-phosphate. Acyl phosphate + sn-Glycerol 3-phosphate <=> 1-Acyl-sn-glycerol 3-phosphate + Orthophosphate (R12241, EC 2.3.1.275). Catalysed by acyl phosphate:glycerol-3-phosphate acyltransferase: plsY (LV478_03285).
- D-Glycerate => 2-Phospho-D-glycerate. D-Glycerate + ATP <=> 2-Phospho-D-glycerate + ADP (R08572, EC 2.7.1.165). Catalysed by glycerate 2-kinase: LV478_08000.
- Glycerol <=> D-Glyceraldehyde. Glycerol + NADP+ <=> D-Glyceraldehyde + NADPH + H+ (R01041, EC 1.1.1.2). Catalysed by alcohol dehydrogenase (NADP+): LV478_11315.
- Acyl-[acyl-carrier protein] => Acyl phosphate. Acyl-[acyl-carrier protein] + Orthophosphate <=> Acyl phosphate + Acyl-carrier protein (R12240, EC 2.3.1.274). Catalysed by phosphate acyltransferase: plsX (LV478_17170).

Name of this pathway: Glycerolipid metabolism - Komagataeibacter oboediens
KEGG pathway koi00561
Class: Metabolism > Lipid metabolism
